Tyrosine metabolism - Skermanella rosea
KEGG pathway sroe00350
Organism: Skermanella rosea (Prokaryotes > Bacteria > Alphaproteobacteria > Skermanella)
Derived from the reference map by orthology, which does not show that the pathway is active here.
Class: Metabolism > Amino acid metabolism

Tyrosine degradation, tyrosine => homogentisate (module M00044, partly present):
(1) L-Tyrosine <=> 3-(4-Hydroxyphenyl)pyruvate. L-Tyrosine + 2-Oxoglutarate <=> 3-(4-Hydroxyphenyl)pyruvate + L-Glutamate (R00734, EC 2.6.1.1, 2.6.1.9). Catalysed by aspartate aminotransferase: JL101_019615; histidinol-phosphate aminotransferase: hisC (JL101_012125), hisC (JL101_015610).
(2) 3-(4-Hydroxyphenyl)pyruvate => Homogentisate. 3-(4-Hydroxyphenyl)pyruvate + Oxygen <=> Homogentisate + CO2 (R02521, EC 1.13.11.27). Catalysed by 4-hydroxyphenylpyruvate dioxygenase: hppD (JL101_007980).
(3) Homogentisate => 4-Maleylacetoacetate. Homogentisate + Oxygen <=> 4-Maleylacetoacetate (R02519, EC 1.13.11.5). Catalysed by homogentisate 1,2-dioxygenase: hmgA (JL101_017280).
(4) 4-Maleylacetoacetate <=> 4-Fumarylacetoacetate (R03181, EC 5.2.1.2). Catalysed by maleylacetoacetate isomerase: maiA (JL101_006670).
(5) 4-Fumarylacetoacetate => Acetoacetate + Fumarate. Acetoacetate + Fumarate <=> 4-Fumarylacetoacetate + H2O (R01364, EC 3.7.1.2). Catalysed by fumarylacetoacetase: fahA (JL101_017275).

Further reactions:
- 2-Hydroxy-5-carboxymethylmuconate semialdehyde <=> 5-Carboxymethyl-2-hydroxymuconate. 2-Hydroxy-5-carboxymethylmuconate semialdehyde + NAD+ + H2O <=> 5-Carboxymethyl-2-hydroxymuconate + NADH + H+ (R04418, EC 1.1.1.312). Catalysed by 2-hydroxy-4-carboxymuconate semialdehyde hemiacetal dehydrogenase: JL101_014930.
- Tyramine => 4-Hydroxyphenylacetaldehyde. Tyramine + H2O + Oxygen <=> 4-Hydroxyphenylacetaldehyde + Ammonia + Hydrogen peroxide (R02382, EC 1.4.3.4). Catalysed by monoamine oxidase: JL101_005435.
- 3-Fumarylpyruvate => Pyruvate + Fumarate. 3-Fumarylpyruvate + H2O <=> Fumarate + Pyruvate (R01085, EC 3.7.1.20). Catalysed by fumarylpyruvate hydrolase: JL101_010920.
- 2-Hydroxy-5-carboxymethylmuconate semialdehyde <=> 5-Carboxymethyl-2-hydroxymuconate. 2-Hydroxy-5-carboxymethylmuconate semialdehyde + NADP+ + H2O <=> 5-Carboxymethyl-2-hydroxymuconate + NADPH + H+ (R04419, EC 1.1.1.312). Catalysed by 2-hydroxy-4-carboxymuconate semialdehyde hemiacetal dehydrogenase: JL101_014930.
- 2,4-Dihydroxyhept-2-enedioate => Succinate semialdehyde. Succinate semialdehyde + Pyruvate <=> 2,4-Dihydroxyhept-2-enedioate (R01647, EC 4.1.2.52). Catalysed by 4-hydroxy-2-oxoheptanedioate aldolase: JL101_009260, JL101_033060.
- Succinate semialdehyde => Succinate. Succinate semialdehyde + NAD+ + H2O <=> Succinate + NADH + H+ (R00713, EC 1.2.1.16). Catalysed by succinate-semialdehyde dehydrogenase / glutarate-semialdehyde dehydrogenase: gabD (JL101_004975).
- Succinate semialdehyde => Succinate. Succinate semialdehyde + NADP+ + H2O <=> Succinate + NADPH + H+ (R00714, EC 1.2.1.16, 1.2.1.79). Catalysed by succinate-semialdehyde dehydrogenase / glutarate-semialdehyde dehydrogenase: gabD.
- Dopamine => 3,4-Dihydroxyphenylacetaldehyde. Dopamine + H2O + Oxygen <=> 3,4-Dihydroxyphenylacetaldehyde + Ammonia + Hydrogen peroxide (R04300, EC 1.4.3.4). Catalysed by monoamine oxidase: JL101_005435.
- 3-Methoxytyramine => 3-Methoxy-4-hydroxyphenylacetaldehyde. 3-Methoxytyramine + H2O + Oxygen <=> 3-Methoxy-4-hydroxyphenylacetaldehyde + Hydrogen peroxide + Ammonia (R04890, EC 1.4.3.4). Catalysed by monoamine oxidase: JL101_005435.
- L-Noradrenaline => 3,4-Dihydroxymandelaldehyde. L-Noradrenaline + H2O + Oxygen <=> 3,4-Dihydroxymandelaldehyde + Ammonia + Hydrogen peroxide (R02532, EC 1.4.3.4). Catalysed by monoamine oxidase: JL101_005435.
- L-Normetanephrine => 3-Methoxy-4-hydroxyphenylglycolaldehyde. L-Normetanephrine + H2O + Oxygen <=> 3-Methoxy-4-hydroxyphenylglycolaldehyde + Ammonia + Hydrogen peroxide (R04893, EC 1.4.3.4). Catalysed by monoamine oxidase: JL101_005435.
- L-Adrenaline => 3,4-Dihydroxymandelaldehyde. L-Adrenaline + H2O + Oxygen <=> 3,4-Dihydroxymandelaldehyde + Methylamine + Hydrogen peroxide (R02919, EC 1.4.3.4). Catalysed by monoamine oxidase: JL101_005435.
- L-Metanephrine => 3-Methoxy-4-hydroxyphenylglycolaldehyde. L-Metanephrine + H2O + Oxygen <=> 3-Methoxy-4-hydroxyphenylglycolaldehyde + Hydrogen peroxide + Methylamine (R04894, EC 1.4.3.4). Catalysed by monoamine oxidase: JL101_005435.
- (R)-3-(4-Hydroxyphenyl)lactate <=> 3-(4-Hydroxyphenyl)pyruvate. (R)-3-(4-Hydroxyphenyl)lactate + NAD+ <=> 3-(4-Hydroxyphenyl)pyruvate + NADH + H+ (R03337, EC 1.1.1.237). Catalysed by hydroxycarboxylate dehydrogenase B: JL101_023045.
- (R)-3-(4-Hydroxyphenyl)lactate <=> 3-(4-Hydroxyphenyl)pyruvate. (R)-3-(4-Hydroxyphenyl)lactate + NADP+ <=> 3-(4-Hydroxyphenyl)pyruvate + NADPH + H+ (R03339, EC 1.1.1.237). Catalysed by hydroxycarboxylate dehydrogenase B: JL101_023045.
- 3,4-Dihydroxyphenylethyleneglycol <=> 3,4-Dihydroxymandelaldehyde. 3,4-Dihydroxyphenylethyleneglycol + NAD+ <=> 3,4-Dihydroxymandelaldehyde + NADH + H+ (R04880, EC 1.1.1.1). Catalysed by S-(hydroxymethyl)glutathione dehydrogenase / alcohol dehydrogenase: JL101_020095; alcohol dehydrogenase, propanol-preferring: JL101_026485.

Compounds on the reference map, across all species:
Pyruvate; Succinate; L-Tyrosine; Fumarate; Phenol; Acetoacetate; Succinate semialdehyde; 3,4-Dihydroxy-L-phenylalanine; Tyramine; Hydroquinone; Homogentisate; L-Noradrenaline; 2,5-Dihydroxybenzoate; 4-Hydroxyphenylacetate; L-Adrenaline; 4-Coumarate; Dopaquinone; 4-Maleylacetoacetate; 3,5-Diiodo-L-tyrosine; 4-Fumarylacetoacetate; 3,4-Dihydroxyphenylacetate; 3-(4-Hydroxyphenyl)pyruvate; Maleic acid; L-Dopachrome; Thyroxine; Rosmarinate; Maleylpyruvate; N-Methyltyramine; Triiodothyronine; 3-Fumarylpyruvate; 3-Iodo-L-tyrosine; 2-Oxohept-3-enedioate; 4-Chlorophenylacetate; Dopamine; 4-Hydroxyphenylacetaldehyde; (R)-3-(4-Hydroxyphenyl)lactate; 3,4-Dihydroxyphenylacetaldehyde; 3-(3,4-Dihydroxyphenyl)pyruvate; 5-Carboxy-2-oxohept-3-enedioate; 5,6-Dihydroxyindole-2-carboxylate; 5-Carboxymethyl-2-hydroxymuconate; 3-Amino-3-(4-hydroxyphenyl)propanoate; 2-Hydroxy-5-carboxymethylmuconate semialdehyde; 4-(L-Alanin-3-yl)-2-hydroxy-cis,cis-muconate 6-semialdehyde; 5-(L-Alanin-3-yl)-2-hydroxy-cis,cis-muconate 6-semialdehyde; 4-Hydroxyphenylacetyl-CoA; 2-Hydroxy-3-(4-hydroxyphenyl)propenoate; 3,4-Dihydroxyphenylethyleneglycol; 3,4-Dihydroxymandelaldehyde; 5,6-Dihydroxyindole; Indole-5,6-quinone; 3,4-Dihydroxymandelate; 3-Methoxy-4-hydroxyphenylacetaldehyde; Homovanillate; 3-Methoxy-4-hydroxyphenylglycolaldehyde; 3-Methoxy-4-hydroxymandelate; Gentisate aldehyde; 3-Methoxytyramine; L-Metanephrine; L-Normetanephrine; 3-Hydroxyphenylacetate; 3-Methoxy-4-hydroxyphenylethyleneglycol; 4-Hydroxyphenylacetylglutamic acid; p-Hydroxyphenylacetylglycine; 2-Hydroxyhepta-2,4-dienedioate; 2-Carboxy-2,3-dihydro-5,6-dihydroxyindole; 4-Hydroxyphenylethanol; Salidroside; Stizolobate; Stizolobinate; Hordenine; 2,4-Dihydroxyhept-2-enedioate; 3,4-Dihydroxyphenylpropanoate; Cysteinyldopa; Phaeomelanin; Eumelanin; 5,6-Indolequinone-2-carboxylic acid; (R)-3-(3,4-Dihydroxyphenyl)lactate; Atromentin

Related pathways:
- Citrate cycle (TCA cycle); Phenylalanine metabolism; Phenylalanine, tyrosine and tryptophan biosynthesis; Pyruvate metabolism; Butanoate metabolism
